Organism: Sciurus vulgaris. Proteins placed by automatic annotation (unreviewed entries).

Sub-pathway: dTMP from thymine
Step 1 of 2: thymidine phosphorylase (EC 2.4.2.4); pyrimidine-nucleoside phosphorylase (EC 2.4.2.2). Genes: TYMP (A0A8D2ATX5)
  thymidine + phosphate = 2-deoxy-alpha-D-ribose 1-phosphate + thymine [RHEA:16037]

Pathway: dTMP biosynthesis via salvage pathway (pyrimidine metabolism) in Sciurus vulgaris.
